Coenzyme metabolism > prenylquinone biosynthesis > accessory protein activities > accessory protein (COQ9)
Phyllostachys edulis, MapMan bin assignment (PLAZA 5.0)

Identifier: 7.8.5.3
Parent bin: Coenzyme metabolism > prenylquinone biosynthesis > accessory protein activities

Genes assigned to this bin (2):
- PH02Gene04433
- PH02Gene45677
